phaeogem Laminaria digitata MALE: spermine and spermidine degradation I
Organism: Laminaria digitata
5 reactions and 11 genes.

reaction | equation | compartment | EC | gene rule | PMID
RXN-9015: poylamine oxidase | dioxygen + H2O + spermine → spermidine + 3-aminopropanal + hydrogen peroxide | cytosol | - | (L_digitata_M_contig52037_1_1 and L_digitata_M_contig68548_1_1) or (L_digitata_M_contig42041_1_1) or (L_digitata_M_contig49863_2_1 and L_digitata_M_contig52037_1_1 and L_digitata_M_contig68548_1_1) or (L_digitata_M_contig101596_1_1 and L_digitata_M_contig49863_2_1 and L_digitata_M_contig68548_1_1 and L_digitata_M_contig42041_1_1 and L_digitata_M_contig52037_1_1) | -
SPERMACTRAN-RXN: Spermidine acetyltransferase | acetyl-CoA + spermidine → N1-acetylspermidine + H+ + CoA | cytosol | - | (L_digitata_M_contig1581_5_1) or (L_digitata_M_contig1581_3_1) or (L_digitata_M_contig1581_6_2 and L_digitata_M_contig1406_2_3) or (L_digitata_M_contig1581_6_2 and L_digitata_M_contig123427_1_1 and L_digitata_M_contig1581_5_1 and L_digitata_M_contig1581_3_1 and L_digitata_M_contig1406_2_3) or (L_digitata_M_contig105670_2_1) | -
RXN-12091: N1-acetylspermidine:oxygen oxidoreductase (3-acetamidopropanal-forming) | N1-acetylspermidine + dioxygen + H2O → putrescine + 3-acetamidopropanal + hydrogen peroxide | cytosol | - | L_digitata_M_contig52037_1_1 and L_digitata_M_contig68548_1_1 | -
RXN-9939: diamine transaminase | acetyl-CoA + spermine → N1-acetylspermine + CoA + H+ | cytosol | - | (L_digitata_M_contig1581_6_2 and L_digitata_M_contig1406_2_3) or (L_digitata_M_contig1581_6_2 and L_digitata_M_contig123427_1_1 and L_digitata_M_contig1581_5_1 and L_digitata_M_contig1581_3_1 and L_digitata_M_contig1406_2_3) or (L_digitata_M_contig1581_5_1) or (L_digitata_M_contig1581_3_1) or (L_digitata_M_contig105670_2_1) | -
RXN-9940: N1-Acetylspermidine:oxygen oxidoreductase (deaminating) | dioxygen + N1-acetylspermine + H2O → spermidine + 3-acetamidopropanal + hydrogen peroxide | cytosol | - | L_digitata_M_contig52037_1_1 and L_digitata_M_contig68548_1_1 | -

Genes: L_digitata_M_contig52037_1_1, L_digitata_M_contig68548_1_1, L_digitata_M_contig42041_1_1, L_digitata_M_contig49863_2_1, L_digitata_M_contig101596_1_1, L_digitata_M_contig1581_6_2, L_digitata_M_contig1406_2_3, L_digitata_M_contig123427_1_1, L_digitata_M_contig1581_5_1, L_digitata_M_contig1581_3_1, L_digitata_M_contig105670_2_1